Pathway: Fatty acid biosynthesis - Shewanella marisflavi
KEGG pathway smav00061
Organism: Shewanella marisflavi (Prokaryotes > Bacteria > other Gammaproteobacteria > Shewanella)
Genes are placed on KEGG's reference pathway by orthology. The organism may not use every step.
Class: Metabolism > Lipid metabolism

[Fatty acid biosynthesis, elongation (module M00083, complete in this genome)]
1. Acetyl-[acyl-carrier protein] + Malonyl-[acyl-carrier protein] => Acetoacetyl-[acp]. Acetyl-[acyl-carrier protein] + Malonyl-[acyl-carrier protein] <=> Acetoacetyl-[acp] + CO2 + Acyl-carrier protein (R04355, EC 2.3.1.179, 2.3.1.41). Catalysed by 3-oxoacyl-[acyl-carrier-protein] synthase I: CFF01_17320, CFF01_07255; 3-oxoacyl-[acyl-carrier-protein] synthase II: fabF (CFF01_11315), CFF01_17335.
2. Acetoacetyl-[acp] <=> (3R)-3-Hydroxybutanoyl-[acyl-carrier protein]. (3R)-3-Hydroxybutanoyl-[acyl-carrier protein] + NADP+ <=> Acetoacetyl-[acp] + NADPH + H+ (R04533, EC 1.1.1.100). Catalysed by 3-oxoacyl-[acyl-carrier protein] reductase: fabG (CFF01_11325), fabG (CFF01_10985), CFF01_17330.
3. (3R)-3-Hydroxybutanoyl-[acyl-carrier protein] <=> But-2-enoyl-[acyl-carrier protein]. (3R)-3-Hydroxybutanoyl-[acyl-carrier protein] <=> But-2-enoyl-[acyl-carrier protein] + H2O (R04428, EC 4.2.1.59). Catalysed by 3-hydroxyacyl-[acyl-carrier protein] dehydratase / trans-2-decenoyl-[acyl-carrier protein] isomerase: CFF01_10290; 3-hydroxyacyl-[acyl-carrier-protein] dehydratase: fabZ (CFF01_06195).
4. But-2-enoyl-[acyl-carrier protein] <=> Butyryl-[acp]. Butyryl-[acp] + NAD+ <=> But-2-enoyl-[acyl-carrier protein] + NADH + H+ (R04429, EC 1.3.1.9). Catalysed by enoyl-[acyl-carrier protein] reductase / trans-2-enoyl-CoA reductase (NAD+): CFF01_06785.
5. Butyryl-[acp] + Malonyl-[acyl-carrier protein] => 3-Oxohexanoyl-[acp]. Butyryl-[acp] + Malonyl-[acyl-carrier protein] <=> 3-Oxohexanoyl-[acp] + CO2 + Acyl-carrier protein (R04952, EC 2.3.1.179, 2.3.1.41). Catalysed by 3-oxoacyl-[acyl-carrier-protein] synthase I: CFF01_17320, CFF01_07255; 3-oxoacyl-[acyl-carrier-protein] synthase II: fabF, CFF01_17335.
6. 3-Oxohexanoyl-[acp] <=> (3R)-3-Hydroxyhexanoyl-[acyl-carrier protein]. (3R)-3-Hydroxyhexanoyl-[acyl-carrier protein] + NADP+ <=> 3-Oxohexanoyl-[acp] + NADPH + H+ (R04953, EC 1.1.1.100). Catalysed by 3-oxoacyl-[acyl-carrier protein] reductase: fabG, CFF01_17330.
7. (3R)-3-Hydroxyhexanoyl-[acyl-carrier protein] <=> trans-Hex-2-enoyl-[acp]. (3R)-3-Hydroxyhexanoyl-[acyl-carrier protein] <=> trans-Hex-2-enoyl-[acp] + H2O (R04954, EC 4.2.1.59). Catalysed by 3-hydroxyacyl-[acyl-carrier protein] dehydratase / trans-2-decenoyl-[acyl-carrier protein] isomerase: CFF01_10290; 3-hydroxyacyl-[acyl-carrier-protein] dehydratase: fabZ.
8. trans-Hex-2-enoyl-[acp] <=> Hexanoyl-[acp]. Hexanoyl-[acp] + NAD+ <=> trans-Hex-2-enoyl-[acp] + NADH + H+ (R04955, EC 1.3.1.9). Catalysed by enoyl-[acyl-carrier protein] reductase / trans-2-enoyl-CoA reductase (NAD+): CFF01_06785.
9. Hexanoyl-[acp] + Malonyl-[acyl-carrier protein] => 3-Oxooctanoyl-[acp]. Hexanoyl-[acp] + Malonyl-[acyl-carrier protein] <=> 3-Oxooctanoyl-[acp] + CO2 + Acyl-carrier protein (R04957, EC 2.3.1.179, 2.3.1.41). Catalysed by 3-oxoacyl-[acyl-carrier-protein] synthase I: CFF01_17320, CFF01_07255; 3-oxoacyl-[acyl-carrier-protein] synthase II: fabF, CFF01_17335.
10. 3-Oxooctanoyl-[acp] <=> (3R)-3-Hydroxyoctanoyl-[acyl-carrier protein]. (3R)-3-Hydroxyoctanoyl-[acyl-carrier protein] + NADP+ <=> 3-Oxooctanoyl-[acp] + NADPH + H+ (R04536, EC 1.1.1.100). Catalysed by 3-oxoacyl-[acyl-carrier protein] reductase: fabG, CFF01_17330.
11. (3R)-3-Hydroxyoctanoyl-[acyl-carrier protein] <=> trans-Oct-2-enoyl-[acp]. (3R)-3-Hydroxyoctanoyl-[acyl-carrier protein] <=> trans-Oct-2-enoyl-[acp] + H2O (R04537, EC 4.2.1.59). Catalysed by 3-hydroxyacyl-[acyl-carrier protein] dehydratase / trans-2-decenoyl-[acyl-carrier protein] isomerase: CFF01_10290; 3-hydroxyacyl-[acyl-carrier-protein] dehydratase: fabZ.
12. trans-Oct-2-enoyl-[acp] <=> Octanoyl-[acp]. Octanoyl-[acp] + NAD+ <=> trans-Oct-2-enoyl-[acp] + NADH + H+ (R04958, EC 1.3.1.9). Catalysed by enoyl-[acyl-carrier protein] reductase / trans-2-enoyl-CoA reductase (NAD+): CFF01_06785.
13. Octanoyl-[acp] + Malonyl-[acyl-carrier protein] => 3-Oxodecanoyl-[acp]. Octanoyl-[acp] + Malonyl-[acyl-carrier protein] <=> 3-Oxodecanoyl-[acp] + CO2 + Acyl-carrier protein (R04960, EC 2.3.1.179, 2.3.1.41). Catalysed by 3-oxoacyl-[acyl-carrier-protein] synthase I: CFF01_17320, CFF01_07255; 3-oxoacyl-[acyl-carrier-protein] synthase II: fabF, CFF01_17335.
14. 3-Oxodecanoyl-[acp] <=> (3R)-3-Hydroxydecanoyl-[acyl-carrier protein]. (3R)-3-Hydroxydecanoyl-[acyl-carrier protein] + NADP+ <=> 3-Oxodecanoyl-[acp] + NADPH (R04534, EC 1.1.1.100). Catalysed by 3-oxoacyl-[acyl-carrier protein] reductase: fabG, CFF01_17330.
15. (3R)-3-Hydroxydecanoyl-[acyl-carrier protein] <=> trans-Dec-2-enoyl-[acp]. (3R)-3-Hydroxydecanoyl-[acyl-carrier protein] <=> trans-Dec-2-enoyl-[acp] + H2O (R04535, EC 4.2.1.59). Catalysed by 3-hydroxyacyl-[acyl-carrier protein] dehydratase / trans-2-decenoyl-[acyl-carrier protein] isomerase: CFF01_10290; 3-hydroxyacyl-[acyl-carrier-protein] dehydratase: fabZ.
16. trans-Dec-2-enoyl-[acp] <=> Decanoyl-[acp]. Decanoyl-[acp] + NAD+ <=> trans-Dec-2-enoyl-[acp] + NADH + H+ (R04961, EC 1.3.1.9). Catalysed by enoyl-[acyl-carrier protein] reductase / trans-2-enoyl-CoA reductase (NAD+): CFF01_06785.
17. Decanoyl-[acp] + Malonyl-[acyl-carrier protein] => 3-Oxododecanoyl-[acp]. Decanoyl-[acp] + Malonyl-[acyl-carrier protein] <=> 3-Oxododecanoyl-[acp] + CO2 + Acyl-carrier protein (R04963, EC 2.3.1.179, 2.3.1.41). Catalysed by 3-oxoacyl-[acyl-carrier-protein] synthase I: CFF01_17320, CFF01_07255; 3-oxoacyl-[acyl-carrier-protein] synthase II: fabF, CFF01_17335.
18. 3-Oxododecanoyl-[acp] <=> (3R)-3-Hydroxydodecanoyl-[acyl-carrier protein]. (3R)-3-Hydroxydodecanoyl-[acyl-carrier protein] + NADP+ <=> 3-Oxododecanoyl-[acp] + NADPH + H+ (R04964, EC 1.1.1.100). Catalysed by 3-oxoacyl-[acyl-carrier protein] reductase: fabG, CFF01_17330.
19. (3R)-3-Hydroxydodecanoyl-[acyl-carrier protein] <=> trans-Dodec-2-enoyl-[acp]. (3R)-3-Hydroxydodecanoyl-[acyl-carrier protein] <=> trans-Dodec-2-enoyl-[acp] + H2O (R04965, EC 4.2.1.59). Catalysed by 3-hydroxyacyl-[acyl-carrier protein] dehydratase / trans-2-decenoyl-[acyl-carrier protein] isomerase: CFF01_10290; 3-hydroxyacyl-[acyl-carrier-protein] dehydratase: fabZ.
20. trans-Dodec-2-enoyl-[acp] <=> Dodecanoyl-[acyl-carrier protein]. Dodecanoyl-[acyl-carrier protein] + NAD+ <=> trans-Dodec-2-enoyl-[acp] + NADH + H+ (R04724, EC 1.3.1.9). Catalysed by enoyl-[acyl-carrier protein] reductase / trans-2-enoyl-CoA reductase (NAD+): CFF01_06785.
21. Dodecanoyl-[acyl-carrier protein] + Malonyl-[acyl-carrier protein] => 3-Oxotetradecanoyl-[acp]. Dodecanoyl-[acyl-carrier protein] + Malonyl-[acyl-carrier protein] <=> 3-Oxotetradecanoyl-[acp] + CO2 + Acyl-carrier protein (R04726, EC 2.3.1.179, 2.3.1.41). Catalysed by 3-oxoacyl-[acyl-carrier-protein] synthase I: CFF01_17320, CFF01_07255; 3-oxoacyl-[acyl-carrier-protein] synthase II: fabF, CFF01_17335.
22. 3-Oxotetradecanoyl-[acp] <=> (3R)-3-Hydroxytetradecanoyl-[acyl-carrier protein]. (3R)-3-Hydroxytetradecanoyl-[acyl-carrier protein] + NADP+ <=> 3-Oxotetradecanoyl-[acp] + NADPH + H+ (R04566, EC 1.1.1.100). Catalysed by 3-oxoacyl-[acyl-carrier protein] reductase: fabG, CFF01_17330.
23. (3R)-3-Hydroxytetradecanoyl-[acyl-carrier protein] <=> trans-Tetradec-2-enoyl-[acp]. (3R)-3-Hydroxytetradecanoyl-[acyl-carrier protein] <=> trans-Tetradec-2-enoyl-[acp] + H2O (R04568, EC 4.2.1.59). Catalysed by 3-hydroxyacyl-[acyl-carrier protein] dehydratase / trans-2-decenoyl-[acyl-carrier protein] isomerase: CFF01_10290; 3-hydroxyacyl-[acyl-carrier-protein] dehydratase: fabZ.
24. trans-Tetradec-2-enoyl-[acp] <=> Tetradecanoyl-[acp]. Tetradecanoyl-[acp] + NAD+ <=> trans-Tetradec-2-enoyl-[acp] + NADH + H+ (R04966, EC 1.3.1.9). Catalysed by enoyl-[acyl-carrier protein] reductase / trans-2-enoyl-CoA reductase (NAD+): CFF01_06785.
25. Tetradecanoyl-[acp] + Malonyl-[acyl-carrier protein] => 3-Oxohexadecanoyl-[acp]. Tetradecanoyl-[acp] + Malonyl-[acyl-carrier protein] <=> 3-Oxohexadecanoyl-[acp] + CO2 + Acyl-carrier protein (R04968, EC 2.3.1.179, 2.3.1.41). Catalysed by 3-oxoacyl-[acyl-carrier-protein] synthase I: CFF01_17320, CFF01_07255; 3-oxoacyl-[acyl-carrier-protein] synthase II: fabF, CFF01_17335.
26. 3-Oxohexadecanoyl-[acp] <=> (3R)-3-Hydroxypalmitoyl-[acyl-carrier protein]. (3R)-3-Hydroxypalmitoyl-[acyl-carrier protein] + NADP+ <=> 3-Oxohexadecanoyl-[acp] + NADPH + H+ (R04543, EC 1.1.1.100). Catalysed by 3-oxoacyl-[acyl-carrier protein] reductase: fabG, CFF01_17330.
27. (3R)-3-Hydroxypalmitoyl-[acyl-carrier protein] <=> trans-Hexadec-2-enoyl-[acp]. (3R)-3-Hydroxypalmitoyl-[acyl-carrier protein] <=> trans-Hexadec-2-enoyl-[acp] + H2O (R04544, EC 4.2.1.59). Catalysed by 3-hydroxyacyl-[acyl-carrier protein] dehydratase / trans-2-decenoyl-[acyl-carrier protein] isomerase: CFF01_10290; 3-hydroxyacyl-[acyl-carrier-protein] dehydratase: fabZ.
28. trans-Hexadec-2-enoyl-[acp] <=> Hexadecanoyl-[acp]. Hexadecanoyl-[acp] + NAD+ <=> trans-Hexadec-2-enoyl-[acp] + NADH + H+ (R04969, EC 1.3.1.9). Catalysed by enoyl-[acyl-carrier protein] reductase / trans-2-enoyl-CoA reductase (NAD+): CFF01_06785.

[Fatty acid biosynthesis, initiation (module M00082, partly present)]
1. Acetyl-CoA <=> Malonyl-CoA. ATP + Acetyl-CoA + HCO3- <=> ADP + Orthophosphate + Malonyl-CoA (R00742, EC 6.4.1.2). Catalysed by acetyl-CoA carboxylase, biotin carboxylase subunit: accC (CFF01_16575); acetyl-CoA carboxylase biotin carboxyl carrier protein: accB (CFF01_16570).
2. Malonyl-CoA => Malonyl-[acyl-carrier protein]. Malonyl-CoA + Acyl-carrier protein <=> CoA + Malonyl-[acyl-carrier protein] (R01626, EC 2.3.1.39). Catalysed by [acyl-carrier-protein] S-malonyltransferase: fabD (CFF01_11330).
3. From the substrate of step 1: Acetyl-CoA => Acetyl-[acyl-carrier protein]. Reaction R01624. No gene is listed for this step.
4. Acetyl-[acyl-carrier protein] + Malonyl-[acyl-carrier protein] => Acetoacetyl-[acp]. Reaction R04355 (CFF01_17320, CFF01_07255, fabF, CFF01_17335), as in step 1 of module M00083.
Alternative to steps 3-4: Acetyl-CoA + Malonyl-[acyl-carrier protein] => Acetoacetyl-[acp]. Acetyl-CoA + Malonyl-[acyl-carrier protein] <=> Acetoacetyl-[acp] + CoA + CO2 (R10707, EC 2.3.1.180). Catalysed by 3-oxoacyl-[acyl-carrier-protein] synthase III: CFF01_11335, CFF01_07475.

[Further reactions]
Hexadecanoic acid => Palmitoyl-CoA. ATP + Hexadecanoic acid + CoA <=> AMP + Palmitoyl-CoA + Diphosphate (R01280, EC 6.2.1.3). Catalysed by long-chain-fatty-acid---CoA ligase: CFF01_06270, CFF01_18705, CFF01_08280, CFF01_03920, CFF01_17230.
Acyl-[acyl-carrier protein] + Malonyl-[acyl-carrier protein] => 3-Oxoacyl-[acyl-carrier protein]. Acyl-[acyl-carrier protein] + Malonyl-[acyl-carrier protein] <=> 3-Oxoacyl-[acyl-carrier protein] + CO2 + Acyl-carrier protein (R02768, EC 2.3.1.179, 2.3.1.41). Catalysed by 3-oxoacyl-[acyl-carrier-protein] synthase I: CFF01_17320, CFF01_07255; 3-oxoacyl-[acyl-carrier-protein] synthase II: fabF, CFF01_17335.
3-Oxoacyl-[acyl-carrier protein] <=> (3R)-3-Hydroxyacyl-[acyl-carrier protein]. (3R)-3-Hydroxyacyl-[acyl-carrier protein] + NADP+ <=> 3-Oxoacyl-[acyl-carrier protein] + NADPH + H+ (R02767, EC 1.1.1.100). Catalysed by 3-oxoacyl-[acyl-carrier protein] reductase: fabG, CFF01_17330.
(3R)-3-Hydroxyacyl-[acyl-carrier protein] <=> trans-2,3-Dehydroacyl-[acyl-carrier protein]. (3R)-3-Hydroxyacyl-[acyl-carrier protein] <=> trans-2,3-Dehydroacyl-[acyl-carrier protein] + H2O (R10208, EC 4.2.1.59). Catalysed by 3-hydroxyacyl-[acyl-carrier protein] dehydratase / trans-2-decenoyl-[acyl-carrier protein] isomerase: CFF01_10290; 3-hydroxyacyl-[acyl-carrier-protein] dehydratase: fabZ.
trans-2,3-Dehydroacyl-[acyl-carrier protein] <=> Acyl-[acyl-carrier protein]. Acyl-[acyl-carrier protein] + NAD+ <=> trans-2,3-Dehydroacyl-[acyl-carrier protein] + NADH + H+ (R01403, EC 1.3.1.9). Catalysed by enoyl-[acyl-carrier protein] reductase / trans-2-enoyl-CoA reductase (NAD+): CFF01_06785.
Hexadecanoyl-[acp] + Malonyl-[acyl-carrier protein] => 3-Oxostearoyl-[acp]. Hexadecanoyl-[acp] + Malonyl-[acyl-carrier protein] <=> 3-Oxostearoyl-[acp] + Acyl-carrier protein + CO2 (R07762, EC 2.3.1.179, 2.3.1.41). Catalysed by 3-oxoacyl-[acyl-carrier-protein] synthase I: CFF01_17320, CFF01_07255; 3-oxoacyl-[acyl-carrier-protein] synthase II: fabF, CFF01_17335.
3-Oxostearoyl-[acp] <=> (3R)-3-Hydroxyoctadecanoyl-[acyl-carrier protein]. 3-Oxostearoyl-[acp] + NADPH + H+ <=> (3R)-3-Hydroxyoctadecanoyl-[acyl-carrier protein] + NADP+ (R07763, EC 1.1.1.100). Catalysed by 3-oxoacyl-[acyl-carrier protein] reductase: fabG, CFF01_17330.
(3R)-3-Hydroxyoctadecanoyl-[acyl-carrier protein] <=> (2E)-Octadecenoyl-[acp]. (3R)-3-Hydroxyoctadecanoyl-[acyl-carrier protein] <=> (2E)-Octadecenoyl-[acp] + H2O (R07764, EC 2.3.1.-, 4.2.1.-). Catalysed by 3-hydroxyacyl-[acyl-carrier-protein] dehydratase: fabZ.
trans-Dec-2-enoyl-[acp] <=> cis-Dec-3-enoyl-[acp] (R07639, EC 5.3.3.14). Catalysed by 3-hydroxyacyl-[acyl-carrier protein] dehydratase / trans-2-decenoyl-[acyl-carrier protein] isomerase: CFF01_10290.
Long-chain fatty acid => Long-chain acyl-CoA. ATP + Long-chain fatty acid + CoA <=> AMP + Diphosphate + Long-chain acyl-CoA (R00390, EC 6.2.1.3). Catalysed by long-chain-fatty-acid---CoA ligase: CFF01_06270, CFF01_18705, CFF01_08280, CFF01_03920, CFF01_17230.

[Other genes on the map]
CFF01_11320: acyl carrier protein [K02078]
CFF01_17260: acyl carrier protein [K02078]
CFF01_17265: acyl carrier protein [K02078]

[Modules complete in this genome]
beta-Oxidation, acyl-CoA synthesis (M00086)
Fatty acid biosynthesis, elongation (M00083)
